Organism: Rhodospira trueperi. Proteins placed by automatic annotation (unreviewed entries).

Member: enoyl-[acyl-carrier-protein] reductase (NADH) (EC 1.3.1.9). Genes: SAMN05421720_10592 (A0A1G7BLR8)
  a 2,3-saturated acyl-[ACP] + NAD(+) = a (2E)-enoyl-[ACP] + NADH + H(+) [RHEA:10240]
Member: beta-ketoacyl-[acyl-carrier-protein] synthase III (EC 2.3.1.180). Genes: fabH (SAMN05421720_101265, A0A1G6WTS7)
  malonyl-[ACP] + acetyl-CoA + H(+) = 3-oxobutanoyl-[ACP] + CO2 + CoA [RHEA:12080]
Member: 3-oxoacyl-[acyl-carrier-protein] reductase (EC 1.1.1.100). Genes: SAMN05421720_10558 (A0A1G7BJ88)
  a (3R)-hydroxyacyl-[ACP] + NADP(+) = a 3-oxoacyl-[ACP] + NADPH + H(+) [RHEA:17397]
Member: beta-ketoacyl-[acyl-carrier-protein] synthase I (EC 2.3.1.41); beta-ketoacyl-[acyl-carrier-protein] synthase II (EC 2.3.1.179). Genes: SAMN05421720_10556 (A0A1G7BJ96)
  a fatty acyl-[ACP] + malonyl-[ACP] + H(+) = a 3-oxoacyl-[ACP] + holo-[ACP] + CO2 [RHEA:22836]
  (9Z)-hexadecenoyl-[ACP] + malonyl-[ACP] + H(+) = 3-oxo-(11Z)-octadecenoyl-[ACP] + holo-[ACP] + CO2 [RHEA:55040]
Other members. Genes: SAMN05421720_104227 (A0A1G7B464), acpP (SAMN05421720_10557, A0A1G7BIX2)

Pathway: fatty acid biosynthesis (lipid metabolism) in Rhodospira trueperi.
